CTP biosynthesis via de novo pathway in Heliorestis convoluta

Class: Pyrimidine metabolism. Proteins placed by automatic annotation (unreviewed entries).

Sub-pathway: UDP from UMP (UMPK route)
Step 1 of 1: UMP kinase (EC 2.7.4.22). Genes: pyrH (FTV88_2104, A0A5Q2N4G7)
  UMP + ATP = UDP + ADP [RHEA:24400]

Sub-pathway: CTP from UDP
Step 2 of 2: CTP synthase (glutamine hydrolyzing) (EC 6.3.4.2). Genes: pyrG (FTV88_0925, A0A5Q2MX69)
  UTP + L-glutamine + ATP + H2O = CTP + L-glutamate + ADP + phosphate + 2 H(+) [RHEA:26426]
  UTP + NH4(+) + ATP = CTP + ADP + phosphate + 2 H(+) [RHEA:16597]
  L-glutamine + H2O = L-glutamate + NH4(+) [RHEA:15889]
